Organism: Homo sapiens

Components:
1. ST3GAL1 (CMP-N-acetylneuraminate-beta-galactosamide-alpha-2,3-sialyltransferase 1, UniProt Q11201)
2. GMPPA (Mannose-1-phosphate guanylyltransferase regulatory subunit alpha, UniProt Q96IJ6)
3. GOLPH3L (Golgi phosphoprotein 3-like, UniProt Q9H4A5)
4. GOLPH3 (Golgi phosphoprotein 3, UniProt Q9H4A6)
5. GMPPB (Mannose-1-phosphate guanylyltransferase catalytic subunit beta, UniProt Q9Y5P6)

hu.MAP: huMAP3_05572.1
Evidence: machine learning method evidence used in automatic assertion (ECO:0008004)

Complex: Predicted complex GMPPA-GMPPB-GOLPH3-GOLPH3L and others
Complex Portal accession: CPX-22138